# Insect hormone biosynthesis - Cyphomyrmex costatus
KEGG pathway ccoa00981
Organism: Cyphomyrmex costatus (Eukaryotes > Animals > Insects > Hymenoptera)
Genes are placed on KEGG's reference pathway by orthology. The organism may not use every step.
Only part of this genome's gene assignments is listed here.
Class: Metabolism > Metabolism of terpenoids and polyketides

Juvenile hormone biosynthesis, insects, farnesyl-PP => juvenile hormone III (module M01047, partly present):
1. trans,trans-Farnesyl diphosphate => (2E,6E)-Farnesol. trans,trans-Farnesyl diphosphate + 2 H2O <=> (2E,6E)-Farnesol + 2 Orthophosphate (R08144, EC 3.1.3.-). Catalysed by farnesyl diphosphate phosphatase: 108773757.
2. (2E,6E)-Farnesol => 2-trans,6-trans-Farnesal. Reaction R03264.
3. 2-trans,6-trans-Farnesal => Farnesoic acid. 2-trans,6-trans-Farnesal + NAD+ + H2O <=> Farnesoic acid + NADH + H+ (R08146, EC 1.2.1.3). Catalysed by aldehyde dehydrogenase (NAD+): Aldh (108776269).
4. Farnesoic acid => Methyl farnesoate. Reaction R08147.
5. Methyl farnesoate => Juvenile hormone III. Methyl farnesoate + [Reduced NADPH---hemoprotein reductase] + Oxygen <=> Juvenile hormone III + [Oxidized NADPH---hemoprotein reductase] + H2O (R08148, EC 1.14.14.127). Catalysed by methyl farnesoate epoxidase / farnesoate epoxidase: 108777769.
6. From the product of step 3: Farnesoic acid => Juvenile hormone III acid. Farnesoic acid + [Reduced NADPH---hemoprotein reductase] + Oxygen <=> Juvenile hormone III acid + [Oxidized NADPH---hemoprotein reductase] + H2O (R10925, EC 1.14.14.128). Catalysed by methyl farnesoate epoxidase / farnesoate epoxidase: 108777769.
7. Juvenile hormone III acid => Juvenile hormone III. Reaction R08151.

Molting hormone biosynthesis, insects, 2,22,25-trideoxyecdysone => ecdysone => 20-hydroxyecdysone (module M01013, partly present):
1. 2,22,25-Trideoxyecdysone <=> 2,22-Dideoxyecdysone (R08133, EC 1.14.-.-). Catalysed by ecdysteroid 25-hydroxylase: 108782024.
2. 2,22-Dideoxyecdysone => 2-Deoxyecdysone. 2,22-Dideoxyecdysone + Oxygen + 2 Reduced adrenal ferredoxin + 2 H+ <=> 2-Deoxyecdysone + 2 Oxidized adrenal ferredoxin + H2O (R08134, EC 1.14.15.44). Catalysed by 3-dehydro-2,22-dideoxyecdysone 22-hydroxylase: dib (108772058).
3. 2-Deoxyecdysone <=> Ecdysone (R08135, EC 1.14.-.-). Catalysed by ecdysteroid 2-hydroxylase: sad (108780156).
4. Ecdysone => 20-Hydroxyecdysone. Reaction R02374.

Further reactions:
- 20-Hydroxyecdysone <=> 20,26-Dihydroxyecdysone (R08143, EC 1.14.-.-). Catalysed by 26-hydroxylase: Cyp18a1 (108782027).
- 7-Dehydrocholesterol <=> 14alpha-Hydroxy-5beta-cholest-7-ene-3,6-dione (R08132). Catalysed by cytochrome P450 family 307 subfamily A: 108783300.
- 14alpha-Hydroxy-5beta-cholest-7-ene-3,6-dione <=> 2,22-Dideoxy-3-dehydroecdysone (R08136, EC 1.14.-.-). Catalysed by ecdysteroid 25-hydroxylase: 108782024.
- 2,22-Dideoxy-3-dehydroecdysone => 3-Dehydro-2-deoxyecdysone. 2,22-Dideoxy-3-dehydroecdysone + Oxygen + 2 Reduced adrenal ferredoxin + 2 H+ <=> 3-Dehydro-2-deoxyecdysone + 2 Oxidized adrenal ferredoxin + H2O (R08138, EC 1.14.15.44). Catalysed by 3-dehydro-2,22-dideoxyecdysone 22-hydroxylase: dib.
- 3-Dehydro-2-deoxyecdysone <=> 3-Dehydroecdysone (R08139, EC 1.14.-.-). Catalysed by ecdysteroid 2-hydroxylase: sad.
